MapMan bin: Multi-process regulation > programmed cell death > LSD/LOL regulator protein
Species: Arabidopsis thaliana
Database: MapMan bin assignment (Mercator4 X4, Ensembl Plants 39)
Identifier: 27.5.1
Parent bin: Multi-process regulation > programmed cell death

Genes assigned to this bin (3):
- LOL2 (lsd one like 2)
- LSD1 (LSD1 zinc finger family protein)
- LOL1 (lsd one like 1)
